Galactose metabolism in Daphnia galeata

Class: Carbohydrate metabolism. Proteins placed by automatic annotation (unreviewed entries).

Member: aldose 1-epimerase (EC 5.1.3.3). Genes: DGAL_LOCUS2207 (A0A8J2RDY3), DGAL_LOCUS13760 (A0A8J2RSV9)
  alpha-D-glucose = beta-D-glucose [RHEA:10264]
  alpha-D-galactose = beta-D-galactose [RHEA:28675]
Member: UDP-glucose--hexose-1-phosphate uridylyltransferase (EC 2.7.7.12). Genes: DGAL_LOCUS12699 (A0A8J2RVD8)
  alpha-D-galactose 1-phosphate + UDP-alpha-D-glucose = alpha-D-glucose 1-phosphate + UDP-alpha-D-galactose [RHEA:13989]
Member: UDP-glucose 4-epimerase (EC 5.1.3.2); UDP-N-acetylglucosamine 4-epimerase (EC 5.1.3.7). Genes: DGAL_LOCUS3779 (A0A8J2RKJ8)
  UDP-alpha-D-glucose = UDP-alpha-D-galactose [RHEA:22168]
  UDP-N-acetyl-alpha-D-glucosamine = UDP-N-acetyl-alpha-D-galactosamine [RHEA:20517]
Member: aldose 1-epimerase (EC 5.1.3.3). Genes: DGAL_LOCUS17522 (A0A8J2S2E5)
  alpha-D-galactose = beta-D-galactose [RHEA:28675]
